One subsystem of KBase model GCF_000014245.1, a genome-scale metabolic model of Chelativorans sp. BNC1: 11 reactions and 15 genes.
The model file names no subsystems; reactions are grouped by the subsystem or pathway that their identifiers have in BiGG, VMH, KEGG or MetaCyc, so a group may be only a fragment of its pathway.

1. (S)-malate:NAD+ oxidoreductase, EC 1.1.1.299, 1.1.1.37
   NAD + L-Malate <=> NADH + Oxaloacetate + H+  (cytosol)
   Genes: MESO_RS19725 and MESO_RS18965 and MESO_RS21830

2. acetyl-CoA:oxaloacetate C-acetyltransferase (thioester-hydrolysing), EC 2.3.3.1, 2.3.3.16, 2.3.3.3
   H2O + Acetyl-CoA + Oxaloacetate => CoA + H+ + Citrate  (cytosol)
   Genes: MESO_RS13870 and MESO_RS10100 and MESO_RS22685

3. citrate hydro-lyase (cis-aconitate-forming), EC 4.2.1.3, 4.2.1.4
   Citrate <=> H2O + cis-Aconitate  (cytosol)
   Genes: MESO_RS18775

4. isocitrate hydro-lyase (cis-aconitate-forming), EC 4.2.1.3
   Isocitrate <=> H2O + cis-Aconitate  (cytosol)
   Genes: MESO_RS18775

5. Succinate:CoA ligase (ADP-forming), EC 6.2.1.5
   ATP + CoA + Succinate <=> ADP + Phosphate + Succinyl-CoA  (cytosol)
   Genes: MESO_RS18975 and MESO_RS18970

6. succinyl-CoA:enzyme N6-(dihydrolipoyl)lysine S-succinyltransferase, EC 2.3.1.61
   Succinyl-CoA + Dihydrolipoamide <=> CoA + S-Succinyldihydrolipoamide  (cytosol)
   Genes: MESO_RS18985

7. 3-Carboxy-1-hydroxypropyl-ThPP:lipoamde, EC 1.2.4.2
   Lipoamide + 3-Carboxy-1-hydroxypropyl-ThPP <=> TPP + S-Succinyldihydrolipoamide  (cytosol)
   Genes: MESO_RS18980

8. 2-Oxoglutarate:Thiamin diphosphate 2-oxidoreductase(decarboxylating, EC 1.2.4.2
   2-Oxoglutarate + TPP + H+ => CO2 + 3-Carboxy-1-hydroxypropyl-ThPP  (cytosol)
   Genes: MESO_RS18980

9. (S)-malate hydro-lyase (fumarate-forming), EC 4.2.1.2
   L-Malate <=> H2O + Fumarate  (cytosol)
   Genes: MESO_RS01970 or (MESO_RS03545 and MESO_RS20095)

10. Isocitrate:NADP+ oxidoreductase (decarboxylating), EC 1.1.1.42
   NADP + Isocitrate <=> NADPH + H+ + Oxalosuccinate  (cytosol)
   Genes: MESO_RS08180

11. oxalosuccinate carboxy-lyase (2-oxoglutarate-forming), EC 1.1.1.42, 4.1.1.-
   H+ + Oxalosuccinate => CO2 + 2-Oxoglutarate  (cytosol)
   Genes: MESO_RS08180

Subsystem: Citrate cycle (TCA cycle)